EMBL GEMs Pisciglobus halotolerans DSM 27630: Pyruvate metabolism
Organism: Pisciglobus halotolerans DSM 27630
9 reactions and 7 genes.
The model file names no subsystems; reactions are grouped by the subsystem or pathway that their identifiers have in BiGG, VMH, KEGG or MetaCyc, so a group may be only a fragment of its pathway.

- Acetate + ATP <-> Acetyl phosphate + ADP in the cytosol. Acetate kinase (EC 2.7.2.15), encoded by WP_092091917.1.
- Acetyl-CoA + Phosphate <-> Acetyl phosphate + CoA in the cytosol. Phosphotransacetylase (EC 2.3.1.8), encoded by WP_047390275.1.
- Acetol + H+ + NADPH -> (S)-Propane-1,2-diol + NADP+ in the cytosol. Aldose reductase (acetol), no gene assigned.
- H+ + Oxaloacetate -> CO2 + Pyruvate in the cytosol. Oxaloacetate decarboxylase (EC 4.1.1.3), encoded by WP_092093829.1.
- CoA + Pyruvate -> Acetyl-CoA + Formate in the cytosol. Pyruvate formate lyase (EC 2.3.1.54), encoded by WP_047389864.1.
- Acetaldehyde + CoA + NAD+ <-> Acetyl-CoA + H+ + NADH in the cytosol. Acetaldehyde dehydrogenase (acetylating) (EC 1.2.1.10), encoded by WP_047392202.1.
- H+ + H2O + 1.5 O2 + Phosphate + Pyruvate -> Acetyl phosphate + CO2 + 2 Hydrogen peroxide in the cytosol. Pyruvate Oxidase (2), encoded by WP_092092393.1.
- Acetaldehyde + H+ + NADH -> Ethanol + NAD+ in the cytosol. Alcohol dehydrogenase  reverse rxn  acetaldehyde   ethanol (EC 1.1.1.71), encoded by WP_092093614.1.
- Ethanol + NAD+ <-> Acetaldehyde + H+ + NADH in the cytosol. Alcohol dehydrogenase (ethanol) (EC 1.1.1.71), encoded by WP_092093614.1.